O-Antigen nucleotide sugar biosynthesis - Butyrivibrio proteoclasticus
KEGG pathway bpb00541
Organism: Butyrivibrio proteoclasticus (Prokaryotes > Bacteria > Clostridia > Butyrivibrio)
The steps and any description are KEGG's general ones. This genome's genes are matched to them by orthology.
Class: Metabolism > Glycan biosynthesis and metabolism

The O-antigen is a repetitive glycan polymer with a repeat unit of two to six sugar residues, and comprises the outermost and immunogenic domain of the lipopolysaccharide (map00540). Most of the sugar residues are derived from nucleotide sugars and the genes for their biosynthesis seem to be well conserved among Gram-negative bacterial species. They include UDP-sugars synthesized from Glc-1P via UDP-Glc or from GlcNAc-1P via UDP-GlcNAc, GDP-sugars synthesized from Fru-6P via GDP-Man, and dTDP-sugars and CDP-sugars synthesized from Glc-1P via dTDP-Glc and CDP-Glc, respectively. CMP-sugars are also synthesized from UDP-GlcNAc. The O-antigen nucleotide sugar biosynthesis genes often form gene clusters with glycosyltransferase genes and other processing genes such as for translocation and polymerization.

dTDP-L-Rha biosynthesis, Glc-1P => dTDP-L-Rha (module M00793, complete in this genome)
1) D-Glucose 1-phosphate => dTDP-glucose. dTTP + D-Glucose 1-phosphate <=> Diphosphate + dTDP-glucose (R02328, EC 2.7.7.24). Catalysed by glucose-1-phosphate thymidylyltransferase: bpr_I2413, rfbA (bpr_I0546).
2) dTDP-glucose => dTDP-4-oxo-6-deoxy-D-glucose. dTDP-glucose <=> dTDP-4-oxo-6-deoxy-D-glucose + H2O (R06513, EC 4.2.1.46). Catalysed by dTDP-glucose 4,6-dehydratase: rfbB (bpr_I0545).
3) dTDP-4-oxo-6-deoxy-D-glucose <=> dTDP-4-dehydro-beta-L-rhamnose (R06514, EC 5.1.3.13). Catalysed by dTDP-4-dehydrorhamnose 3,5-epimerase: rfbC1 (bpr_I1111), rfbC2 (bpr_I0548).
4) dTDP-4-dehydro-beta-L-rhamnose => dTDP-L-rhamnose. dTDP-L-rhamnose + NADP+ <=> dTDP-4-dehydro-beta-L-rhamnose + NADPH + H+ (R02777, EC 1.1.1.133). Catalysed by dTDP-4-dehydrorhamnose reductase: rfbD1 (bpr_I2582), rfbD2 (bpr_I0579).

UDP-L-FucNAc biosynthesis, UDP-GlcNAc => UDP-L-FucNAc (module M00923, complete in this genome)
1) UDP-N-acetyl-alpha-D-glucosamine => UDP-2-acetamido-2,6-dideoxy-beta-L-arabino-hexos-4-ulose. UDP-N-acetyl-alpha-D-glucosamine <=> UDP-2-acetamido-2,6-dideoxy-beta-L-arabino-hexos-4-ulose + H2O (R09697, EC 4.2.1.115). Catalysed by UDP-N-acetylglucosamine 4,6-dehydratase: bpr_I0348.
2) UDP-2-acetamido-2,6-dideoxy-beta-L-arabino-hexos-4-ulose <=> UDP-2-acetamido-2,6-dideoxy-beta-L-lyxo-4-hexulose (R12553, EC 1.1.1.367). Catalysed by UDP-2-acetamido-2,6-beta-L-arabino-hexul-4-ose reductase: bpr_I0350.
3) UDP-2-acetamido-2,6-dideoxy-beta-L-lyxo-4-hexulose => UDP-2-acetamido-2,6-dideoxy-beta-L-talose. UDP-2-acetamido-2,6-dideoxy-beta-L-lyxo-4-hexulose + NADPH + H+ <=> UDP-2-acetamido-2,6-dideoxy-beta-L-talose + NADP+ (R12552, EC 1.1.1.367). Catalysed by UDP-2-acetamido-2,6-beta-L-arabino-hexul-4-ose reductase: bpr_I0350.
4) UDP-2-acetamido-2,6-dideoxy-beta-L-talose <=> UDP-N-acetyl-beta-L-fucosamine (R10676, EC 5.1.3.28). Catalysed by UDP-N-acetyl-L-fucosamine synthase: bpr_I0346.

UDP-GalNAcA biosynthesis, UDP-GlcNAc => UDP-GalNAcA (module M01036, complete in this genome)
1) UDP-N-acetyl-alpha-D-glucosamine => UDP-N-acetyl-2-amino-2-deoxy-D-glucuronate. UDP-N-acetyl-alpha-D-glucosamine + 2 NAD+ + H2O <=> UDP-N-acetyl-2-amino-2-deoxy-D-glucuronate + 2 NADH + 2 H+ (R00421, EC 1.1.1.136). Catalysed by UDP-N-acetyl-D-glucosamine/UDP-N-acetyl-D-galactosamine dehydrogenase: bpr_I2538.
2) UDP-N-acetyl-2-amino-2-deoxy-D-glucuronate <=> UDP-N-acetyl-D-galactosaminuronic acid (R08706, EC 5.1.3.45). Catalysed by UDP-N-acetylglucosamine/UDP-N-acetyl-alpha-D-glucosaminouronate 4-epimerase: bpr_I2537.
3) From the substrate of step 1: UDP-N-acetyl-alpha-D-glucosamine <=> UDP-N-acetyl-D-galactosamine (R00418, EC 5.1.3.7). Catalysed by UDP-N-acetylglucosamine/UDP-N-acetyl-alpha-D-glucosaminouronate 4-epimerase: bpr_I2537.
4) UDP-N-acetyl-D-galactosamine => UDP-N-acetyl-D-galactosaminuronic acid. UDP-N-acetyl-D-galactosamine + 2 NAD+ + H2O <=> UDP-N-acetyl-D-galactosaminuronic acid + 2 NADH + 2 H+ (R06894, EC 1.1.1.-). Catalysed by UDP-N-acetyl-D-glucosamine/UDP-N-acetyl-D-galactosamine dehydrogenase: bpr_I2538.

GDP-D-Rha biosynthesis, GDP-Man => GDP-D-Rha (module M01018, complete in this genome)
1) GDP-mannose => GDP-4-dehydro-6-deoxy-D-mannose. GDP-mannose <=> GDP-4-dehydro-6-deoxy-D-mannose + H2O (R00888, EC 4.2.1.47). Catalysed by GDPmannose 4,6-dehydratase: gmd2 (bpr_I2577).
2) GDP-4-dehydro-6-deoxy-D-mannose => GDP-6-deoxy-D-mannose. GDP-6-deoxy-D-mannose + NAD+ <=> GDP-4-dehydro-6-deoxy-D-mannose + NADH + H+ (R03397, EC 1.1.1.281). Catalysed by GDP-4-dehydro-6-deoxy-D-mannose reductase: bpr_I0396, gmd1 (bpr_I0151). Alternatively: GDP-6-deoxy-D-mannose + NADP+ <=> GDP-4-dehydro-6-deoxy-D-mannose + NADPH + H+ (R03399, EC 1.1.1.281). Catalysed by GDP-4-dehydro-6-deoxy-D-mannose reductase: bpr_I0396, gmd1.

CDP-Abe biosynthesis, Glc-1P => CDP-Abe (module M01030, partly present)
1) D-Glucose 1-phosphate <=> CDP-glucose. CTP + D-Glucose 1-phosphate <=> Diphosphate + CDP-glucose (R00956, EC 2.7.7.33). Catalysed by glucose-1-phosphate cytidylyltransferase: rfbF3 (bpr_I2510), rfbF2 (bpr_I1118), rfbF1 (bpr_I1117).
2) CDP-glucose => CDP-4-dehydro-6-deoxy-D-glucose. CDP-glucose <=> CDP-4-dehydro-6-deoxy-D-glucose + H2O (R02426, EC 4.2.1.45). Catalysed by CDP-glucose 4,6-dehydratase: rfbG (bpr_I2312).
3) CDP-4-dehydro-6-deoxy-D-glucose => CDP-4-dehydro-3,6-dideoxy-D-glucose. CDP-4-dehydro-3,6-dideoxy-D-glucose + NAD+ + H2O <=> CDP-4-dehydro-6-deoxy-D-glucose + NADH + H+ (R03391, EC 1.17.1.1). Catalysed by CDP-4-dehydro-6-deoxyglucose reductase, E1: bpr_I1119, bpr_I2311. Alternatively: CDP-4-dehydro-3,6-dideoxy-D-glucose + NADP+ + H2O <=> CDP-4-dehydro-6-deoxy-D-glucose + NADPH + H+ (R03392, EC 1.17.1.1). Catalysed by CDP-4-dehydro-6-deoxyglucose reductase, E1: bpr_I1119, bpr_I2311.
4) CDP-4-dehydro-3,6-dideoxy-D-glucose => CDP-abequose. Reaction R08711. No gene is listed for this step.

CMP-Pse5Ac7Ac biosynthesis, UDP-GlcNAc => CMP-Pse5Ac7Ac (module M01007, partly present)
1) UDP-N-acetyl-alpha-D-glucosamine => UDP-2-acetamido-2,6-dideoxy-beta-L-arabino-hexos-4-ulose. Reaction R09697 (bpr_I0348), as in step 1 of module M00923.
2) UDP-2-acetamido-2,6-dideoxy-beta-L-arabino-hexos-4-ulose => UDP-4-amino-4,6-dideoxy-N-acetyl-beta-L-altrosamine. Reaction R09825. No gene is listed for this step.
3) UDP-4-amino-4,6-dideoxy-N-acetyl-beta-L-altrosamine => UDP-2,4-bis(acetamido)-2,4,6-trideoxy-beta-L-altropyranose. Reaction R09842. No gene is listed for this step.
4) UDP-2,4-bis(acetamido)-2,4,6-trideoxy-beta-L-altropyranose => 2,4-Bis(acetamido)-2,4,6-trideoxy-beta-L-altropyranose. UDP-2,4-bis(acetamido)-2,4,6-trideoxy-beta-L-altropyranose + H2O <=> 2,4-Bis(acetamido)-2,4,6-trideoxy-beta-L-altropyranose + UDP (R09834, EC 3.6.1.57). Catalysed by UDP-2,4-diacetamido-2,4,6-trideoxy-beta-L-altropyranose hydrolase: bpr_I2558.
5) 2,4-Bis(acetamido)-2,4,6-trideoxy-beta-L-altropyranose => Pseudaminic acid. 2,4-Bis(acetamido)-2,4,6-trideoxy-beta-L-altropyranose + Phosphoenolpyruvate + H2O <=> Pseudaminic acid + Orthophosphate (R09841, EC 2.5.1.97). Catalysed by pseudaminic acid synthase: neuB2 (bpr_I2559).
6) Pseudaminic acid => CMP-pseudaminic acid. Pseudaminic acid + CTP <=> CMP-pseudaminic acid + Diphosphate (R09843, EC 2.7.7.81). Catalysed by pseudaminic acid cytidylyltransferase: neuA2 (bpr_I2556).

UDP-ManNAc3NAcA biosynthesis, UDP-GlcNAc => UDP-ManNAc3NAcA (module M01035, partly present)
1) UDP-N-acetyl-alpha-D-glucosamine => UDP-N-acetyl-2-amino-2-deoxy-D-glucuronate. Reaction R00421 (bpr_I2538), as in step 1 of module M01036.
2) UDP-N-acetyl-2-amino-2-deoxy-D-glucuronate => UDP-2-acetamido-2-deoxy-alpha-D-ribo-hex-3-uluronate. UDP-N-acetyl-2-amino-2-deoxy-D-glucuronate + NAD+ <=> UDP-2-acetamido-2-deoxy-alpha-D-ribo-hex-3-uluronate + NADH + H+ (R10140, EC 1.1.1.335). Catalysed by UDP-N-acetyl-2-amino-2-deoxyglucuronate dehydrogenase: bpr_I0406.
3) UDP-2-acetamido-2-deoxy-alpha-D-ribo-hex-3-uluronate => UDP-2-acetamido-3-amino-2,3-dideoxy-alpha-D-glucuronate. UDP-2-acetamido-2-deoxy-alpha-D-ribo-hex-3-uluronate + L-Glutamate <=> UDP-2-acetamido-3-amino-2,3-dideoxy-alpha-D-glucuronate + 2-Oxoglutarate (R10141, EC 2.6.1.98). Catalysed by UDP-2-acetamido-2-deoxy-ribo-hexuluronate aminotransferase: bpr_I0383.
4) UDP-2-acetamido-3-amino-2,3-dideoxy-alpha-D-glucuronate => UDP-2,3-diacetamido-2,3-dideoxy-alpha-D-glucuronate. Acetyl-CoA + UDP-2-acetamido-3-amino-2,3-dideoxy-alpha-D-glucuronate <=> CoA + UDP-2,3-diacetamido-2,3-dideoxy-alpha-D-glucuronate (R10100, EC 2.3.1.201). Catalysed by UDP-2-acetamido-3-amino-2,3-dideoxy-glucuronate N-acetyltransferase: bpr_I0385.
5) UDP-2,3-diacetamido-2,3-dideoxy-alpha-D-glucuronate => UDP-2,3-diacetamido-2,3-dideoxy-alpha-D-mannuronate. Reaction R09600. No gene is listed for this step.

GDP-D-Rha4N biosynthesis, Fru-6P => GDP-D-Rha4N (module M01006, partly present)
1) D-Fructose 6-phosphate => D-Mannose 6-phosphate. D-Mannose 6-phosphate <=> D-Fructose 6-phosphate (R00772, EC 5.3.1.8). Catalysed by mannose-6-phosphate isomerase: manA (bpr_III250).
2) D-Mannose 6-phosphate => D-Mannose 1-phosphate. Reaction R01818. No gene is listed for this step.
3) D-Mannose 1-phosphate <=> GDP-mannose. GTP + D-Mannose 1-phosphate <=> Diphosphate + GDP-mannose (R00885, EC 2.7.7.13). Catalysed by mannose-1-phosphate guanylyltransferase: bpr_I2267, bpr_I0150.
4) GDP-mannose => GDP-4-dehydro-6-deoxy-D-mannose. Reaction R00888 (gmd2), as in step 1 of module M01018.
5) GDP-4-dehydro-6-deoxy-D-mannose => GDP-4-amino-4,6-dideoxy-alpha-D-mannose. GDP-4-amino-4,6-dideoxy-alpha-D-mannose + 2-Oxoglutarate <=> GDP-4-dehydro-6-deoxy-D-mannose + L-Glutamate (R10460, EC 2.6.1.102). Catalysed by perosamine synthetase: bpr_I0425.

Further reactions
- UDP-glucose => UDP-glucuronate. UDP-glucose + H2O + 2 NAD+ <=> UDP-glucuronate + 2 NADH + 2 H+ (R00286, EC 1.1.1.22). Catalysed by UDPglucose 6-dehydrogenase: bpr_I0828.
- dTDP-4-oxo-6-deoxy-D-glucose => dTDP-4-amino-4,6-dideoxy-D-galactose. dTDP-4-amino-4,6-dideoxy-D-galactose + 2-Oxoglutarate <=> dTDP-4-oxo-6-deoxy-D-glucose + L-Glutamate (R04438, EC 2.6.1.59). Catalysed by dTDP-4-amino-4,6-dideoxygalactose transaminase: bpr_I2550.
- GDP-4-dehydro-6-deoxy-D-mannose => GDP-L-fucose. GDP-L-fucose + NADP+ <=> GDP-4-dehydro-6-deoxy-D-mannose + NADPH + H+ (R05692, EC 1.1.1.271). Catalysed by GDP-L-fucose synthase: bpr_I2578.
- N-Acetyl-alpha-D-glucosamine 1-phosphate => UDP-N-acetyl-alpha-D-glucosamine. UTP + N-Acetyl-alpha-D-glucosamine 1-phosphate <=> Diphosphate + UDP-N-acetyl-alpha-D-glucosamine (R00416, EC 2.7.7.23). Catalysed by bifunctional UDP-N-acetylglucosamine pyrophosphorylase / glucosamine-1-phosphate N-acetyltransferase: bpr_I1661.

Other genes on the map
- galE (bpr_I0192): UDP-galactose 4-epimerase GalE [K01784; EC 5.1.3.2]
- glf (bpr_I2305): UDP-galactopyranose mutase Glf [K01854; EC 5.4.99.9]
- bpr_I0517: NAD-dependent epimerase/dehydratase [K08679; EC 5.1.3.6]

Compounds on the reference map, across all species
UDP-glucose; UDP-N-acetyl-alpha-D-glucosamine; UDP-alpha-D-galactose; D-Fructose 6-phosphate; GDP-mannose; D-Glucose 1-phosphate; CMP-N-acetylneuraminate; UDP-glucuronate; UDP-N-acetyl-D-galactosamine; N-Acetylneuraminate; D-Mannose 6-phosphate; GDP-L-fucose; CDP-glucose; UDP-D-galacturonate; D-Mannose 1-phosphate; N-Acetyl-D-mannosamine; dTDP-4-dehydro-beta-L-rhamnose; dTDP-glucose; UDP-N-acetyl-D-mannosamine; CDP-4-dehydro-6-deoxy-D-glucose; GDP-4-dehydro-6-deoxy-D-mannose; CDP-abequose; UDP-L-iduronate; GDP-6-deoxy-D-talose; GDP-6-deoxy-D-mannose; dTDP-6-deoxy-beta-L-talose; dTDP-L-rhamnose; CDP-3,6-dideoxy-D-glucose; CDP-3,6-dideoxy-D-mannose; UDP-alpha-D-galactofuranose; dTDP-4-amino-4,6-dideoxy-D-glucose; CDP-4-dehydro-3,6-dideoxy-D-glucose; dTDP-4-amino-4,6-dideoxy-D-galactose; N-Acetyl-alpha-D-glucosamine 1-phosphate; UDP-N-acetyl-2-amino-2-deoxy-D-glucuronate; UDP-2-acetamido-4-dehydro-2,6-dideoxyglucose; UDP-2-acetamido-4-amino-2,4,6-trideoxy-alpha-D-glucose; dTDP-4-acetamido-4,6-dideoxy-D-glucose; UDP-N-acetyl-D-mannosaminouronate; dTDP-D-fucose; dTDP-4-oxo-6-deoxy-D-glucose; dTDP-3-oxo-6-deoxy-D-glucose; dTDP-3-amino-3,6-dideoxy-D-glucose; UDP-N-acetyl-D-galactosaminuronic acid; CDP-4-dehydro-3,6-dideoxy-D-glucose epimer; CDP-ascarylose; UDP-2,3-diacetamido-2,3-dideoxy-alpha-D-glucuronate; UDP-2,3-diacetamido-2,3-dideoxy-alpha-D-mannuronate; UDP-2-acetamido-2,6-dideoxy-beta-L-arabino-hexos-4-ulose; dTDP-3-amino-3,6-dideoxy-alpha-D-galactopyranose; dTDP-3-dehydro-6-deoxy-alpha-D-galactopyranose; UDP-4-amino-4,6-dideoxy-N-acetyl-beta-L-altrosamine; UDP-2,4-bis(acetamido)-2,4,6-trideoxy-beta-L-altropyranose; 2,4-Bis(acetamido)-2,4,6-trideoxy-beta-L-altropyranose; Pseudaminic acid; CMP-pseudaminic acid; dTDP-3-acetamido-3,6-dideoxy-alpha-D-galactopyranose; UDP-2-acetamido-3-amino-2,3-dideoxy-alpha-D-glucuronate; UDP-2-acetamido-2-deoxy-alpha-D-ribo-hex-3-uluronate; dTDP-4-acetamido-4,6-dideoxy-alpha-D-galactose; GDP-4-dehydro-3,6-dideoxy-alpha-D-mannose; GDP-beta-L-colitose; GDP-4-amino-4,6-dideoxy-alpha-D-mannose; GDP-4-acetamido-4,6-dideoxy-alpha-D-mannose; dTDP-alpha-D-fucofuranose; UDP-2-acetamido-2,6-dideoxy-beta-L-talose; UDP-2-acetamido-2,6-dideoxy-beta-L-lyxo-4-hexulose; UDP-N-acetyl-beta-L-fucosamine; UDP-2-acetamido-2-deoxy-alpha-D-galacturonamide; UDP-2,3-dideoxy-2-acetamido-3-acetamidino-alpha-D-mannuronic acid; UDP-2-acetamido-4-(D-alanylamino)-2,4,6-trideoxy-alpha-D-glucopyranose; UDP-2-acetamido-4-(D-alanylamino)-2,4,6-trideoxy-alpha-D-mannopyranose; 2-Acetamido-4-(D-alanylamino)-2,4,6-trideoxy-D-mannopyranose; 5-N-Acetyl-7-N-(D-alanyl)-legionaminic acid; CMP-5-N-acetyl-7-N-(D-alanyl)-legionaminic acid; UDP-2,4-diacetamido-2,4,6-trideoxy-beta-L-idose; UDP-2,4-diacetamido-2,4,6-trideoxy-beta-L-gulose; 2,4-Diacetamido-2,4,6-trideoxy-beta-L-gulose; 5,7-Diacetamido-3,5,7,9-tetradeoxy-L-glycero-D-galacto-non-2-ulosonic acid; CMP-5,7-diacetamido-3,5,7,9-tetradeoxy-L-glycero-D-galacto-non-2-ulosonic acid; dTDP-3-acetamido-3,6-dideoxy-alpha-D-glucose; UDP-2-acetamido-2,6-dideoxy-beta-L-mannose; UDP-2-acetamido-2,6-dideoxy-beta-L-glucose; UDP-2-acetamido-2,6-dideoxy-alpha-D-galactose; UDP-2-acetamido-2,6-dideoxy-alpha-D-glucose; UDP-2,6-dideoxy-2-acetamidino-beta-L-galactose; UDP-4-amino-4,6-dideoxy-N-acetyl-beta-L-idosamine; GDP-N-formyl-alpha-D-perosamine; UDP-2-acetamido-4-amino-2,4,6-trideoxy-D-galactose; UDP-2-acetamido-2-deoxy-L-altruronic acid

Modules complete in this genome
- dTDP-L-Rha biosynthesis, Glc-1P => dTDP-L-Rha (M00793)
- UDP-L-FucNAc biosynthesis, UDP-GlcNAc => UDP-L-FucNAc (M00923)
- GDP-L-Fuc biosynthesis, GDP-Man => GDP-L-Fuc (M01016)
- UDP-GalNAcA biosynthesis, UDP-GlcNAc => UDP-GalNAcA (M01036)
- CMP-Leg5Ac7Ac biosynthesis, UDP-BacNAc4NAc => CMP-Leg5Ac7Ac (M01011)
- GDP-D-Rha biosynthesis, GDP-Man => GDP-D-Rha (M01018)

Related pathways
- Amino sugar and nucleotide sugar metabolism
